Solute transport > carrier-mediated transport > TOC superfamily
Manihot esculenta, MapMan bin assignment (MapMan store resource 540)

Identifier: 24.2.6
Parent bin: Solute transport > carrier-mediated transport
Child terms with annotated genes: Solute transport > carrier-mediated transport > TOC superfamily > sugar efflux transporter (SWEET) (27); Solute transport > carrier-mediated transport > TOC superfamily > transport protein (TSUP) (12); Solute transport > carrier-mediated transport > TOC superfamily > transport protein (NiCoT) (2)

Solute transport > carrier-mediated transport > TOC superfamily > sugar efflux transporter (SWEET) (27):
- LOC110617108 (bidirectional sugar transporter SWEET10)
- LOC110631146 (bidirectional sugar transporter SWEET10)
- LOC110617673 (bidirectional sugar transporter SWEET5)
- LOC110600462 (bidirectional sugar transporter SWEET10)
- LOC110617944 (bidirectional sugar transporter SWEET12)
- LOC110621421 (bidirectional sugar transporter SWEET16)
- LOC110601962 (bidirectional sugar transporter SWEET17)
- LOC110617945 (bidirectional sugar transporter N3)
- LOC110629811 (bidirectional sugar transporter N3)
- LOC110600445 (bidirectional sugar transporter SWEET12)
- LOC110621928 (bidirectional sugar transporter SWEET16)
- LOC110629324 (bidirectional sugar transporter SWEET4)
- LOC110618168 (bidirectional sugar transporter SWEET10)
- LOC110603330 (bidirectional sugar transporter SWEET1)
- LOC110601417 (bidirectional sugar transporter SWEET6a)
- LOC110621369 (bidirectional sugar transporter SWEET16)
- LOC110606116 (bidirectional sugar transporter SWEET1)
- LOC110600293 (bidirectional sugar transporter SWEET3)
- LOC110627906 (bidirectional sugar transporter N3)
- LOC110609446 (bidirectional sugar transporter SWEET9)
- LOC110612227 (bidirectional sugar transporter SWEET2)
- LOC110613309 (bidirectional sugar transporter SWEET17)
- LOC110616550 (bidirectional sugar transporter SWEET3)
- LOC110609906 (bidirectional sugar transporter SWEET4)
- LOC110616494 (bidirectional sugar transporter SWEET10)
- LOC110604474 (bidirectional sugar transporter SWEET2a)
- LOC110611096 (bidirectional sugar transporter SWEET17)

Solute transport > carrier-mediated transport > TOC superfamily > transport protein (TSUP) (12):
- LOC110604062 (sulfite exporter TauE/SafE family protein 5)
- LOC110623604 (sulfite exporter TauE/SafE family protein 4)
- LOC110620771 (sulfite exporter TauE/SafE family protein 4)
- LOC110619063 (sulfite exporter TauE/SafE family protein 3)
- LOC110613076 (sulfite exporter TauE/SafE family protein 3)
- LOC110608449 (sulfite exporter TauE/SafE family protein 3)
- LOC110625947 (sulfite exporter TauE/SafE family protein 3)
- LOC110625474 (sulfite exporter TauE/SafE family protein 3)
- LOC110604024 (sulfite exporter TauE/SafE family protein 3)
- LOC110613460 (sulfite exporter TauE/SafE family protein 3)
- manes.04g128600
- LOC110610889 (sulfite exporter TauE/SafE family protein 3)

Solute transport > carrier-mediated transport > TOC superfamily > transport protein (NiCoT) (2):
LOC110612593, LOC110626849
